Sterol Biosynthesis in Virgibacillus dokdonensis Marseille P2545
Subsystem of EMBL GEMs Virgibacillus dokdonensis Marseille P2545, a genome-scale metabolic model of Virgibacillus dokdonensis Marseille P2545. It holds 6 reactions and 3 genes.
The model file names no subsystems; reactions are grouped by the subsystem or pathway that their identifiers have in BiGG, VMH, KEGG or MetaCyc, so a group may be only a fragment of its pathway.

1. Mevalonate kinase  atp, EC 2.7.1.36
   ATP + R Mevalonate -> ADP + H+ + R 5 Phosphomevalonate  (cytosol)
   Genes: WP_077706583.1

2. Phosphomevalonate kinase, EC 2.7.4.2
   ATP + R 5 Phosphomevalonate -> ADP + R 5 Diphosphomevalonate  (cytosol)
   Genes: WP_077706989.1

3. Diphosphomevalonate decarboxylase, EC 4.1.1.33
   ATP + R 5 Diphosphomevalonate -> ADP + CO2 + Isopentenyl diphosphate + Phosphate  (cytosol)
   Genes: WP_077706582.1

4. Mevalonate kinase  ctp, EC 2.7.1.36
   CTP + R Mevalonate -> CDP + H+ + R 5 Phosphomevalonate  (cytosol)
   Genes: WP_077706583.1

5. Mevalonate kinase  gtp, EC 2.7.1.36
   GTP + R Mevalonate -> GDP + H+ + R 5 Phosphomevalonate  (cytosol)
   Genes: WP_077706583.1

6. Mevalonate kinase  utp, EC 2.7.1.36
   UTP + R Mevalonate -> H+ + UDP + R 5 Phosphomevalonate  (cytosol)
   Genes: WP_077706583.1

Genes: WP_077706582.1, WP_077706583.1, WP_077706989.1